UMP biosynthesis via de novo pathway in Oceanobacillus picturae

Class: Pyrimidine metabolism. Proteins placed by automatic annotation (unreviewed entries).

Sub-pathway: (S)-dihydroorotate from bicarbonate
Step 1 of 3: carbamoyl-phosphate synthase (glutamine-hydrolyzing) (EC 6.3.5.5); glutaminase (EC 3.5.1.2). Genes: carA_1 (BN988_00759, W9AH92), carA_2 (BN988_01289, W9AIQ4)
  hydrogencarbonate + L-glutamine + 2 ATP + H2O = carbamoyl phosphate + L-glutamate + 2 ADP + phosphate + 2 H(+) [RHEA:18633]
  L-glutamine + H2O = L-glutamate + NH4(+) [RHEA:15889]
Step 1 of 3: carbamoyl-phosphate synthase (glutamine-hydrolyzing) (EC 6.3.5.5); carbamoyl-phosphate synthase (ammonia) (EC 6.3.4.16). Genes: carB_1 (BN988_00758, W9AHZ6), carB_2 (BN988_01288, W9AJG3)
  hydrogencarbonate + L-glutamine + 2 ATP + H2O = carbamoyl phosphate + L-glutamate + 2 ADP + phosphate + 2 H(+) [RHEA:18633]
  hydrogencarbonate + NH4(+) + 2 ATP = carbamoyl phosphate + 2 ADP + phosphate + 2 H(+) [RHEA:18029]
Step 2 of 3: aspartate carbamoyltransferase (EC 2.1.3.2). Genes: pyrB (BN988_00761, W9A966)
  carbamoyl phosphate + L-aspartate = N-carbamoyl-L-aspartate + phosphate + H(+) [RHEA:20013]
Step 3 of 3: dihydroorotase (EC 3.5.2.3). Genes: pyrC_1 (BN988_00760, W9A9Z3)
  (S)-dihydroorotate + H2O = N-carbamoyl-L-aspartate + H(+) [RHEA:24296]

Sub-pathway: orotate from (S)-dihydroorotate (NAD(+) route)
Step 1 of 1: dihydroorotate dehydrogenase (NAD(+)) (EC 1.3.1.14). Genes: pyrD (BN988_00756, W9A960)
  (S)-dihydroorotate + NAD(+) = orotate + NADH + H(+) [RHEA:13513]
  (S)-dihydroorotate + A = orotate + AH2 [RHEA:18073]

Sub-pathway: UMP from orotate
Step 1 of 2: orotate phosphoribosyltransferase (EC 2.4.2.10). Genes: pyrE (BN988_00754, W9AH89)
  orotidine 5'-phosphate + diphosphate = orotate + 5-phospho-alpha-D-ribose 1-diphosphate [RHEA:10380]
Step 2 of 2: orotidine-5'-phosphate decarboxylase (EC 4.1.1.23). Genes: pyrF (BN988_00755, W9A9Z1)
  orotidine 5'-phosphate + H(+) = UMP + CO2 [RHEA:11596]

Not placed at a step:
Other members. Genes: pyrK (BN988_00757, W9B6M8)
